C5-Branched dibasic acid metabolism - Patella vulgata (common limpet)
KEGG pathway pvul00660
Organism: Patella vulgata (common limpet) (Eukaryotes > Animals > other Protostomes > Mollusks)
Genes are placed on KEGG's reference pathway by orthology. The organism may not use every step.
Only part of this genome's gene assignments is listed here.
Class: Metabolism > Carbohydrate metabolism

## Reactions
  cis-Aconitate => Itaconate. cis-Aconitate <=> Itaconate + CO2 (R02243, EC 4.1.1.6). Catalysed by aconitate decarboxylase: 126818614.
  (3S)-Citramalyl-CoA <=> Pyruvate. (3S)-Citramalyl-CoA <=> Acetyl-CoA + Pyruvate (R00237, EC 4.1.3.25). Catalysed by (S)-citramalyl-CoA lyase: 126812130.
